A KEGG organism pathway
Organism: Brevundimonas albigilva (Prokaryotes > Bacteria > Alphaproteobacteria > Brevundimonas)
Projected from a reference pathway through KEGG orthologs, so not all of it need apply to this organism.

Reaction sequence 1
1. 5-Phospho-alpha-D-ribose 1-diphosphate <=> 1-(5-Phospho-D-ribosyl)-ATP. 1-(5-Phospho-D-ribosyl)-ATP + Diphosphate <=> ATP + 5-Phospho-alpha-D-ribose 1-diphosphate (R01071, EC 2.4.2.17). Catalysed by ATP phosphoribosyltransferase: hisG (M8231_10480).
2. 1-(5-Phospho-D-ribosyl)-ATP => Phosphoribosyl-AMP. 1-(5-Phospho-D-ribosyl)-ATP + H2O <=> Phosphoribosyl-AMP + Diphosphate (R04035, EC 3.6.1.31). Catalysed by phosphoribosyl-AMP cyclohydrolase / phosphoribosyl-ATP pyrophosphohydrolase: hisIE (M8231_10510).
3. Phosphoribosyl-AMP => 5-(5-Phospho-D-ribosylaminoformimino)-1-(5-phosphoribosyl)-imidazole-4-carboxamide. Phosphoribosyl-AMP + H2O <=> 5-(5-Phospho-D-ribosylaminoformimino)-1-(5-phosphoribosyl)-imidazole-4-carboxamide (R04037, EC 3.5.4.19). Catalysed by phosphoribosyl-AMP cyclohydrolase / phosphoribosyl-ATP pyrophosphohydrolase: hisIE.
4. 5-(5-Phospho-D-ribosylaminoformimino)-1-(5-phosphoribosyl)-imidazole-4-carboxamide <=> N-(5'-Phospho-D-1'-ribulosylformimino)-5-amino-1-(5''-phospho-D-ribosyl)-4-imidazolecarboxamide (R04640, EC 5.3.1.16). Catalysed by phosphoribosylformimino-5-aminoimidazole carboxamide ribotide isomerase: hisA (M8231_10500).
5. N-(5'-Phospho-D-1'-ribulosylformimino)-5-amino-1-(5''-phospho-D-ribosyl)-4-imidazolecarboxamide => D-erythro-1-(Imidazol-4-yl)glycerol 3-phosphate. N-(5'-Phospho-D-1'-ribulosylformimino)-5-amino-1-(5''-phospho-D-ribosyl)-4-imidazolecarboxamide + L-Glutamine <=> D-erythro-1-(Imidazol-4-yl)glycerol 3-phosphate + 1-(5'-Phosphoribosyl)-5-amino-4-imidazolecarboxamide + L-Glutamate (R04558, EC 4.3.2.10). Catalysed by imidazole glycerol-phosphate synthase subunit HisF: hisF (M8231_10505); imidazole glycerol-phosphate synthase subunit HisH: hisH (M8231_10495).
6. D-erythro-1-(Imidazol-4-yl)glycerol 3-phosphate => 3-(Imidazol-4-yl)-2-oxopropyl phosphate. D-erythro-1-(Imidazol-4-yl)glycerol 3-phosphate <=> 3-(Imidazol-4-yl)-2-oxopropyl phosphate + H2O (R03457, EC 4.2.1.19). Catalysed by imidazoleglycerol-phosphate dehydratase / histidinol-phosphatase: hisB (M8231_10490).
7. 3-(Imidazol-4-yl)-2-oxopropyl phosphate <=> L-Histidinol phosphate. L-Histidinol phosphate + 2-Oxoglutarate <=> 3-(Imidazol-4-yl)-2-oxopropyl phosphate + L-Glutamate (R03243, EC 2.6.1.9). Catalysed by histidinol-phosphate aminotransferase: hisC (M8231_12875).
8. L-Histidinol phosphate => L-Histidinol. L-Histidinol phosphate + H2O <=> L-Histidinol + Orthophosphate (R03013, EC 3.1.3.15). Catalysed by imidazoleglycerol-phosphate dehydratase / histidinol-phosphatase: hisB.
9. L-Histidinol => L-Histidinal. L-Histidinol + NAD+ <=> L-Histidinal + NADH + H+ (R03012, EC 1.1.1.23). Catalysed by histidinol dehydrogenase: hisD (M8231_10485).
10. L-Histidinal => L-Histidine. L-Histidinal + H2O + NAD+ <=> L-Histidine + NADH + H+ (R01163, EC 1.1.1.23). Catalysed by histidinol dehydrogenase: hisD.

Reaction sequence 2
1. L-Histidine => Urocanate. L-Histidine <=> Urocanate + Ammonia (R01168, EC 4.3.1.3). Catalysed by histidine ammonia-lyase: hutH (M8231_06185).
2. Urocanate => 4-Imidazolone-5-propanoate. 4-Imidazolone-5-propanoate <=> Urocanate + H2O (R02914, EC 4.2.1.49). Catalysed by urocanate hydratase: M8231_06190.
3. 4-Imidazolone-5-propanoate => N-Formimino-L-glutamate. 4-Imidazolone-5-propanoate + H2O <=> N-Formimino-L-glutamate (R02288, EC 3.5.2.7). Catalysed by imidazolonepropionase: hutI (M8231_06210).
4. N-Formimino-L-glutamate => N-Formyl-L-glutamate. N-Formimino-L-glutamate + H2O <=> N-Formyl-L-glutamate + Ammonia (R02286, EC 3.5.3.13). Catalysed by formimidoylglutamate deiminase: M8231_06200.
5. N-Formyl-L-glutamate => L-Glutamate. N-Formyl-L-glutamate + H2O <=> Formate + L-Glutamate (R00525, EC 3.5.1.68). Catalysed by N-formylglutamate deformylase: hutG (M8231_06195).

Further reactions
* L-Glutamate + L-Cysteine => gamma-L-Glutamyl-L-cysteine. ATP + L-Glutamate + L-Cysteine <=> ADP + Orthophosphate + gamma-L-Glutamyl-L-cysteine (R00894, EC 6.3.2.2). Catalysed by glutamate---cysteine ligase: M8231_11965.
* N-Methylhistamine => Methylimidazole acetaldehyde. N-Methylhistamine + H2O + Oxygen <=> Methylimidazole acetaldehyde + Ammonia + Hydrogen peroxide (R04674, EC 1.4.3.4). Catalysed by monoamine oxidase: M8231_13560.

Name of this pathway: Histidine metabolism - Brevundimonas albigilva
KEGG pathway balb00340
Class: Metabolism > Amino acid metabolism

Modules complete in this genome
* Histidine biosynthesis, PRPP => histidine (M00026)
* Histidine degradation, histidine => N-formiminoglutamate => glutamate (M00045)
